A KEGG organism pathway
Organism: Actinobacillus suis ATCC 33415 (Prokaryotes > Bacteria > other Gammaproteobacteria > Actinobacillus)
Projected from a reference pathway through KEGG orthologs, so not all of it need apply to this organism.

Interactions and regulation (reference wiring, genes placed by orthology):
ASU1_01985 [iscS] activates ASU1_06795 [tusA].
ASU1_06795 [tusA] activates ASU1_09435 [tusD].
ASU1_09435 [tusD] activates ASU1_09430 [tusC] and ASU1_01395 [tusE].
ASU1_01395 [tusE] activates mnmA by binding.
ASU1_03330 [moaD] binds ASU1_05545 [moeB].
ASU1_03330 [moaD] activates ASU1_03325 [MOCS2B].
ASU1_01985 [iscS] activates ASU1_05545 [moeB].
ASU1_09425 [tusB] activates ASU1_09430 [tusC].
ASU1_01985 [iscS] activates ASU1_01445 [thiI].

Genes:
ASU1_01985: cysteine desulfurase [K04487; EC 2.8.1.7]
ASU1_06795: sulfur transfer protein SirA [K04085; EC 2.8.1.-]
ASU1_09425: hypothetical protein [K07237]
ASU1_09430: hypothetical protein [K07236]
ASU1_09435: sulfur transfer complex subunit TusD [K07235; EC 2.8.1.-]
ASU1_01395: dissimilatory sulfite reductase [K11179; EC 2.8.1.-]
mnmA (ASU1_06385): tRNA-specific 2-thiouridylase MnmA [K00566; EC 2.8.1.13]
ASU1_03325: molybdopterin converting factor subunit 2 [K03635; EC 2.8.1.12]
moaA (ASU1_03340): molybdenum cofactor biosynthesis protein A [K03639; EC 4.1.99.22]
ASU1_03330: molybdopterin synthase small subunit [K03636]
ASU1_05545: molybdopterin biosynthesis protein MoeB [K21029; EC 2.7.7.80]
ASU1_03335: molybdenum cofactor biosynthesis protein C [K03637; EC 4.6.1.17]
mogA (ASU1_08780): molybdenum cofactor biosynthesis protein MogA [K03831; EC 2.7.7.75]
ASU1_01445: tRNA s(4)U8 sulfurtransferase [K03151; EC 2.8.1.4]

This pathway is Sulfur relay system - Actinobacillus suis ATCC 33415.
KEGG pathway ass04122
Class: Genetic Information Processing > Folding, sorting and degradation
